Phosphatidylglycerol biosynthesis in Psilocybe cyanescens

Class: Phospholipid metabolism. Proteins placed by automatic annotation (unreviewed entries).

Sub-pathway: phosphatidylglycerol from CDP-diacylglycerol
Step 1 of 2: CDP-diacylglycerol--glycerol-3-phosphate 1-phosphatidyltransferase (EC 2.7.8.5). Genes: CVT25_007264 (A0A409XP66)
  a CDP-1,2-diacyl-sn-glycerol + sn-glycerol 3-phosphate = a 1,2-diacyl-sn-glycero-3-phospho-(1'-sn-glycero-3'-phosphate) + CMP + H(+) [RHEA:12593]
